Organism: Nannocystis poenicansa FL3, genome GCF_026965555.1 (Myxococcota); 8 of 16 orthologous groups of one pathway present.

- RpoA, DNA-directed RNA polymerase, alpha subunit/40 kD subunit (COG0202): O0S08_RS10490 (WP_269038941.1, 91 aa), O0S08_RS43280 (WP_096328163.1, 337 aa), O0S08_RS51120 (WP_276082557.1, 878 aa)
- RpoB, DNA-directed RNA polymerase, beta subunit/140 kD subunit (COG0085): O0S08_RS43430 (WP_269035398.1, 1391 aa), O0S08_RS51120 (WP_276082557.1, 878 aa)
- RpoC, DNA-directed RNA polymerase, beta' subunit/160 kD subunit (COG0086): O0S08_RS05225 (WP_269037885.1, 566 aa), O0S08_RS14270 (WP_269039672.1, 681 aa), O0S08_RS43425 (WP_269035397.1, 1400 aa), O0S08_RS51120 (WP_276082557.1, 878 aa)
- RpoD, DNA-directed RNA polymerase, sigma subunit (sigma70/sigma32) (COG0568): O0S08_RS02425 (WP_267772839.1, 405 aa), O0S08_RS05330 (WP_269037906.1, 396 aa), O0S08_RS07835 (WP_269038402.1, 411 aa), O0S08_RS14385 (WP_269039696.1, 428 aa), O0S08_RS20465 (WP_269040883.1, 455 aa), O0S08_RS20545 (WP_269040899.1, 191 aa), O0S08_RS26710 (WP_269032109.1, 290 aa), O0S08_RS31240 (WP_269033012.1, 413 aa), O0S08_RS43085 (WP_269035353.1, 378 aa), O0S08_RS46355 (WP_269035950.1, 615 aa)
- RpoE, DNA-directed RNA polymerase specialized sigma subunit, sigma24 family (COG1595): O0S08_RS00225 (WP_269036895.1, 206 aa), O0S08_RS00820 (WP_100792782.1, 242 aa), O0S08_RS01880 (WP_269037220.1, 191 aa), O0S08_RS02790 (WP_269037396.1, 180 aa), O0S08_RS03065 (WP_269037450.1, 182 aa), O0S08_RS03085 (WP_269037454.1, 213 aa), O0S08_RS04390 (WP_269037709.1, 203 aa), O0S08_RS04870 (WP_269037812.1, 204 aa), O0S08_RS05100 (WP_269037859.1, 322 aa), O0S08_RS05135 (WP_269037866.1, 187 aa), O0S08_RS05235 (WP_269037887.1, 191 aa), O0S08_RS05725 (WP_269037989.1, 214 aa), O0S08_RS06640 (WP_269038167.1, 240 aa), O0S08_RS06700 (WP_269038179.1, 209 aa), O0S08_RS06895 (WP_269038217.1, 200 aa), O0S08_RS07100 (WP_269038258.1, 191 aa), O0S08_RS07500 (WP_269038337.1, 184 aa), O0S08_RS07530 (WP_269038343.1, 201 aa), O0S08_RS07620 (WP_269038361.1, 184 aa), O0S08_RS09285 (WP_269038680.1, 196 aa), O0S08_RS09690 (WP_269038765.1, 218 aa), O0S08_RS09810 (WP_269038789.1, 203 aa), O0S08_RS10185 (WP_269038870.1, 383 aa), O0S08_RS10285 (WP_269038896.1, 218 aa), O0S08_RS10915 (WP_269039018.1, 207 aa), O0S08_RS11200 (WP_269039071.1, 267 aa), O0S08_RS12015 (WP_269039228.1, 215 aa), O0S08_RS12415 (WP_269039308.1, 211 aa), O0S08_RS12535 (WP_269039331.1, 211 aa), O0S08_RS12645 (WP_269039354.1, 228 aa), O0S08_RS12740 (WP_269039372.1, 181 aa), O0S08_RS12900 (WP_269039404.1, 290 aa), O0S08_RS13385 (WP_269039499.1, 292 aa), O0S08_RS13625 (WP_269039546.1, 228 aa), O0S08_RS14025 (WP_269039624.1, 290 aa), O0S08_RS15930 (WP_269040000.1, 229 aa), O0S08_RS17395 (WP_269040285.1, 430 aa), O0S08_RS18565 (WP_269040514.1, 219 aa), O0S08_RS19870 (WP_269040772.1, 210 aa), O0S08_RS20065 (WP_096334117.1, 204 aa), O0S08_RS21435 (WP_269041063.1, 221 aa), O0S08_RS22540 (WP_269041278.1, 187 aa), O0S08_RS22695 (WP_269041310.1, 198 aa), O0S08_RS23000 (WP_269041369.1, 203 aa), O0S08_RS23050 (WP_269041379.1, 182 aa), O0S08_RS23120 (WP_267707315.1, 202 aa), O0S08_RS23715 (WP_269041507.1, 181 aa), O0S08_RS24020 (WP_269041568.1, 184 aa), O0S08_RS24050 (WP_269041574.1, 473 aa), O0S08_RS24310 (WP_269041625.1, 467 aa), O0S08_RS24485 (WP_269041659.1, 214 aa), O0S08_RS24880 (WP_269041737.1, 214 aa), O0S08_RS25655 (WP_269031906.1, 205 aa), O0S08_RS26105 (WP_269031992.1, 412 aa), O0S08_RS26395 (WP_269032048.1, 220 aa), O0S08_RS27295 (WP_269032233.1, 210 aa), O0S08_RS27435 (WP_269032262.1, 218 aa), O0S08_RS27515 (WP_269032284.1, 391 aa), O0S08_RS28280 (WP_269032444.1, 188 aa), O0S08_RS28410 (WP_269032470.1, 410 aa), O0S08_RS28935 (WP_269032571.1, 207 aa), O0S08_RS29305 (WP_269032636.1, 217 aa), O0S08_RS30060 (WP_269032782.1, 213 aa), O0S08_RS30240 (WP_269032816.1, 404 aa), O0S08_RS30290 (WP_269032826.1, 215 aa), O0S08_RS30860 (WP_269032937.1, 187 aa), O0S08_RS31085 (WP_269032982.1, 221 aa), O0S08_RS31125 (WP_269032989.1, 280 aa), O0S08_RS31340 (WP_276082553.1, 290 aa), O0S08_RS31640 (WP_269033091.1, 200 aa), O0S08_RS31800 (WP_269033123.1, 204 aa), O0S08_RS32705 (WP_269033312.1, 209 aa), O0S08_RS32805 (WP_269033335.1, 201 aa), O0S08_RS32900 (WP_269033361.1, 765 aa), O0S08_RS32950 (WP_269033377.1, 205 aa), O0S08_RS33805 (WP_269033554.1, 184 aa), O0S08_RS33940 (WP_269033581.1, 186 aa), O0S08_RS34095 (WP_269033612.1, 396 aa), O0S08_RS34845 (WP_269033759.1, 194 aa), O0S08_RS34920 (WP_269033771.1, 305 aa), O0S08_RS34995 (WP_269033785.1, 191 aa), O0S08_RS35695 (WP_269033919.1, 291 aa), O0S08_RS35780 (WP_269033934.1, 294 aa), O0S08_RS35800 (WP_269033938.1, 195 aa), O0S08_RS36315 (WP_269034040.1, 278 aa), O0S08_RS36855 (WP_269034148.1, 366 aa), O0S08_RS36875 (WP_269034152.1, 219 aa), O0S08_RS37055 (WP_269034188.1, 211 aa), O0S08_RS37595 (WP_269034285.1, 249 aa), O0S08_RS38505 (WP_269034461.1, 218 aa), O0S08_RS38600 (WP_269034479.1, 178 aa), O0S08_RS39595 (WP_269034671.1, 199 aa), O0S08_RS39870 (WP_269034726.1, 224 aa), O0S08_RS40015 (WP_269034755.1, 294 aa), O0S08_RS40110 (WP_269034772.1, 203 aa), O0S08_RS40305 (WP_269034811.1, 203 aa), O0S08_RS40700 (WP_269034899.1, 168 aa), O0S08_RS40935 (WP_269034945.1, 245 aa), O0S08_RS41405 (WP_269035038.1, 416 aa), O0S08_RS41650 (WP_269035084.1, 211 aa), O0S08_RS42205 (WP_269035187.1, 200 aa), O0S08_RS42705 (WP_269035283.1, 204 aa), O0S08_RS44620 (WP_269035611.1, 208 aa), O0S08_RS44690 (WP_269035625.1, 160 aa), O0S08_RS45355 (WP_269035761.1, 283 aa), O0S08_RS46715 (WP_269036026.1, 207 aa), O0S08_RS46765 (WP_269036037.1, 181 aa), O0S08_RS47140 (WP_269036117.1, 208 aa), O0S08_RS47295 (WP_269036147.1, 199 aa), O0S08_RS47985 (WP_269036277.1, 204 aa), O0S08_RS48365 (WP_269036344.1, 183 aa), O0S08_RS49835 (WP_269036624.1, 206 aa), O0S08_RS50345 (WP_269036723.1, 285 aa)
- RpoN, DNA-directed RNA polymerase specialized sigma subunit, sigma54 homolog (COG1508): O0S08_RS15605 (WP_269039938.1, 489 aa)
- FliA, DNA-directed RNA polymerase specialized sigma subunit (COG1191): O0S08_RS13705 (WP_269039562.1, 267 aa), O0S08_RS16565 (WP_269040124.1, 242 aa), O0S08_RS29375 (WP_269032650.1, 298 aa)
- RPC10, DNA-directed RNA polymerase, subunit RPC12/RpoP, contains C4-type Zn-finger (COG1996): O0S08_RS11350 (WP_269039100.1, 297 aa), O0S08_RS47505 (WP_269036189.1, 435 aa)
Not found in this genome: RpoE (COG3343), RpoEps (COG5503), RpoF (COG1460), RpoZ (COG1758), RPB5 (COG2012), RPB7 (COG1095), RPB9 (COG1594), RPB11 (COG1761)

Pathway or system: RNA polymerase.
